# Protein biosynthesis > ribosome biogenesis > large ribosomal subunit (LSU) > LSU proteome > component RPL13

Organism: Setaria viridis
Source: MapMan bin assignment (PLAZA 5.0)

Genes assigned to this bin (4):
LOC117842360, LOC117840331, LOC117857893, LOC117858604

Identifier: 17.1.2.1.13
Parent bin: Protein biosynthesis > ribosome biogenesis > large ribosomal subunit (LSU) > LSU proteome
